A KEGG organism pathway
Organism: Acidianus sulfidivorans (Prokaryotes > Archaea > Thermoproteota > Acidianus)
Genes are placed on KEGG's reference pathway by orthology. The organism may not use every step.
Only part of this genome's gene assignments is listed here.

Reactions:
  L-Tyrosine <=> 3-(4-Hydroxyphenyl)pyruvate. L-Tyrosine + 2-Oxoglutarate <=> 3-(4-Hydroxyphenyl)pyruvate + L-Glutamate (R00734, EC 2.6.1.1, 2.6.1.9). Catalysed by aspartate aminotransferase: DFR86_09510; histidinol-phosphate aminotransferase: hisC (DFR86_08525).

Name of this pathway: Novobiocin biosynthesis - Acidianus sulfidivorans
KEGG pathway asul00401
Class: Metabolism > Biosynthesis of other secondary metabolites
